Pathway: Benzoate degradation - Lactobacillus gallinarum
KEGG pathway lgl00362
Organism: Lactobacillus gallinarum (Prokaryotes > Bacteria > Bacilli > Lactobacillus)
The steps and any description are KEGG's general ones. This genome's genes are matched to them by orthology.
Class: Metabolism > Xenobiotics biodegradation and metabolism

## Reactions
- 2-Hydroxymuconate <=> gamma-Oxalocrotonate (R03966, EC 5.3.2.6). Catalysed by 4-oxalocrotonate tautomerase: AO203_10395.
- Acetoacetyl-CoA => Acetyl-CoA. 2 Acetyl-CoA <=> CoA + Acetoacetyl-CoA (R00238, EC 2.3.1.9). Catalysed by acetyl-CoA C-acetyltransferase: AO203_05895.
